Pyruvate oxidation in Lactiplantibacillus plantarum ZJ316

Genome GCF_000338115.2 (Bacilli); 4 of 10 orthologous groups present.

- AcoB, Pyruvate/2-oxoglutarate/acetoin dehydrogenase complex, dehydrogenase (E1) component, beta subunit (COG0022; EC 1.2.4.1): ZJ316_RS10300 (WP_003645921.1, 325 aa)
  N(6)-[(R)-lipoyl]-L-lysyl-[protein] + pyruvate + H(+) = N(6)-[(R)-S(8)-acetyldihydrolipoyl]-L-lysyl-[protein] + CO2
- AceF, Pyruvate/2-oxoglutarate dehydrogenase complex, dihydrolipoamide acyltransferase (E2) component (COG0508; EC 2.3.1.12): ZJ316_RS10295 (WP_003644592.1, 438 aa)
  N(6)-[(R)-dihydrolipoyl]-L-lysyl-[protein] + acetyl-CoA = N(6)-[(R)-S(8)-acetyldihydrolipoyl]-L-lysyl-[protein] + CoA
- AcoA, TPP-dependent pyruvate or acetoin dehydrogenase subunit alpha (COG1071; EC 1.2.4.1): ZJ316_RS10305 (WP_003644593.1, 370 aa)
  N(6)-[(R)-lipoyl]-L-lysyl-[protein] + pyruvate + H(+) = N(6)-[(R)-S(8)-acetyldihydrolipoyl]-L-lysyl-[protein] + CO2
- PflD, Pyruvate-formate lyase (COG1882; EC 2.3.1.54): ZJ316_RS15045 (WP_003642836.1, 752 aa)
  formate + acetyl-CoA = pyruvate + CoA
Not found in this genome: PorA (COG0674), PorB (COG1013), PorG (COG1014), PorD (COG1144), AceE (COG2609), PDC1 (COG3961)
